FMN biosynthesis in Anoxybacillus mongoliensis

Class: Cofactor biosynthesis. Proteins placed by automatic annotation (unreviewed entries).

Sub-pathway: FMN from riboflavin (ATP route)
Step 1 of 1: riboflavin kinase (EC 2.7.1.26); FAD synthase (EC 2.7.7.2). Genes: HNR43_000797 (A0A7W8N7W5)
  riboflavin + ATP = FMN + ADP + H(+) [RHEA:14357]
  FMN + ATP + H(+) = FAD + diphosphate [RHEA:17237]
